Betaine biosynthesis via choline pathway in Coleophoma crateriformis

Class: Amine and polyamine biosynthesis. Proteins placed by automatic annotation (unreviewed entries).

Sub-pathway: betaine aldehyde from choline (monooxygenase route)
Step 1 of 1: choline monooxygenase (EC 1.14.15.7). Genes: BP5796_12634 (A0A3D8Q7N1), BP5796_09765 (A0A3D8QYY5), BP5796_06750 (A0A3D8RPF2)
  choline + 2 reduced [2Fe-2S]-[ferredoxin] + O2 + 2 H(+) = betaine aldehyde hydrate + 2 oxidized [2Fe-2S]-[ferredoxin] + H2O [RHEA:17769]
